Heparan sulfate degradation in Monodelphis domestica
Subsystem of 13616 (GEMsforTrophicLevels), a genome-scale metabolic model of Monodelphis domestica. It holds 27 reactions and 12 genes.

reaction | equation | compartment | EC | gene rule | PMID
HMR_7225 | H2O + heparan sulfate proteoglycan -> [protein]-L-serine + heparan sulfate, free chain | lysosome | 3.2.1.166 | HPSE or ENSMODG00000028699 | -
HMR_7227 | H2O + heparan sulfate, degradation product 1 -> H+ + heparan sulfate, degradation product 2 + sulfate | lysosome | 3.10.1.1 | SGSH | -
HMR_7228 | acetyl-CoA [cytosol] + heparan sulfate, degradation product 2 [lysosome] -> CoA [cytosol] + H+ [lysosome] + heparan sulfate, degradation product 3 [lysosome] | several | 2.3.1.78 | HGSNAT | -
HMR_7229 | H2O + heparan sulfate, degradation product 3 -> heparan sulfate, degradation product 4 + N-acetylglucosamine | lysosome | 3.2.1.50 | NAGLU | -
HMR_7230 | H2O + heparan sulfate, degradation product 4 -> heparan sulfate, degradation product 5 + L-iduronic acid | lysosome | 3.2.1.76 | IDUA | -
HMR_7232 | H2O + heparan sulfate, degradation product 6 -> H+ + heparan sulfate, degradation product 7 + sulfate | lysosome | 3.10.1.1 | SGSH | -
HMR_7233 | acetyl-CoA [cytosol] + heparan sulfate, degradation product 7 [lysosome] -> CoA [cytosol] + H+ [lysosome] + heparan sulfate, degradation product 8 [lysosome] | several | 2.3.1.78 | HGSNAT | -
HMR_7234 | H2O + heparan sulfate, degradation product 8 -> heparan sulfate, degradation product 9 + N-acetylglucosamine | lysosome | 3.2.1.50 | NAGLU | -
HMR_7235 | H2O + heparan sulfate, degradation product 9 -> glucuronate + heparan sulfate, degradation product 10 | lysosome | 3.2.1.31 | GUSB or KL | -
HMR_7236 | H2O + heparan sulfate, degradation product 10 -> H+ + heparan sulfate, degradation product 11 + sulfate | lysosome | - | - | -
HMR_7238 | H2O + heparan sulfate, degradation product 12 -> H+ + heparan sulfate, degradation product 13 + sulfate | lysosome | 3.10.1.1 | SGSH | -
HMR_7239 | acetyl-CoA [cytosol] + heparan sulfate, degradation product 13 [lysosome] -> CoA [cytosol] + H+ [lysosome] + heparan sulfate, degradation product 14 [lysosome] | several | 2.3.1.78 | HGSNAT | -
HMR_7240 | H2O + heparan sulfate, degradation product 14 -> heparan sulfate, degradation product 15 + N-acetylglucosamine | lysosome | 3.2.1.50 | NAGLU | -
HMR_7241 | H2O + heparan sulfate, degradation product 15 -> H+ + heparan sulfate, degradation product 16 + sulfate | lysosome | 3.1.6.13 | IDS | -
HMR_7242 | H2O + heparan sulfate, degradation product 16 -> heparan sulfate, degradation product 17 + L-iduronic acid | lysosome | 3.2.1.76 | IDUA | -
HMR_7243 | H2O + heparan sulfate, degradation product 17 -> H+ + heparan sulfate, degradation product 18 + sulfate | lysosome | - | - | -
HMR_7244 | H2O + heparan sulfate, degradation product 18 -> H+ + heparan sulfate, degradation product 19 + sulfate | lysosome | 3.10.1.1 | SGSH | -
HMR_7245 | acetyl-CoA [cytosol] + heparan sulfate, degradation product 19 [lysosome] -> CoA [cytosol] + H+ [lysosome] + heparan sulfate, degradation product 20 [lysosome] | several | 2.3.1.78 | HGSNAT | -
HMR_7246 | H2O + heparan sulfate, degradation product 20 -> heparan sulfate, degradation product 21 + N-acetylglucosamine | lysosome | 3.2.1.50 | NAGLU | -
HMR_7247 | H2O + heparan sulfate, degradation product 21 -> H+ + heparan sulfate, degradation product 22 + sulfate | lysosome | 3.1.6.13 | IDS | -
HMR_7248 | H2O + heparan sulfate, degradation product 22 -> heparan sulfate, degradation product 23 + L-iduronic acid | lysosome | 3.2.1.76 | IDUA | -
HMR_7249 | H2O + heparan sulfate, degradation product 23 -> H+ + heparan sulfate, degradation product 24 + sulfate | lysosome | - | - | -
HMR_7250 | H2O + heparan sulfate, degradation product 24 -> heparan sulfate, degradation product 25 + N-acetylglucosamine | lysosome | 3.2.1.50 | NAGLU | -
HMR_7251 | 3 H2O + heparan sulfate, degradation product 25 -> D-xylose + 2 galactose + glucuronate | lysosome | - | - | -
HMR_7571 | H2O + hyaluronate -> glucuronate + hyaluronan degradation product 1 | lysosome | 3.2.1.31 | GUSB or KL | -
HMR_7572 | H2O + hyaluronan degradation product 1 -> hyaluronan biosynthesis, precursor 1 + N-acetylglucosamine | lysosome | 3.2.1.52 | HEXA or HEXB or HEXD | -
HMR_7573 | 2 H2O + hyaluronan biosynthesis, precursor 1 -> glucuronate + N-acetylglucosamine | lysosome | - | GUSB | -